Organism: Thalassovita taeanensis. Proteins placed by automatic annotation (unreviewed entries).

Sub-pathway: (R)-pantoate from 3-methyl-2-oxobutanoate
Step 1 of 2: 3-methyl-2-oxobutanoate hydroxymethyltransferase (EC 2.1.2.11). Genes: panB (SAMN04488092_107163, A0A1H9GFW2)
  (6R)-5,10-methylene-5,6,7,8-tetrahydrofolate + 3-methyl-2-oxobutanoate + H2O = 2-dehydropantoate + (6S)-5,6,7,8-tetrahydrofolate [RHEA:11824]
Step 2 of 2: 2-dehydropantoate 2-reductase (EC 1.1.1.169). Genes: SAMN04488092_11421 (A0A1H9J5S5)
  (R)-pantoate + NADP(+) = 2-dehydropantoate + NADPH + H(+) [RHEA:16233]

Sub-pathway: (R)-pantothenate from (R)-pantoate and beta-alanine
Step 1 of 1: pantoate--beta-alanine ligase (AMP-forming) (EC 6.3.2.1). Genes: panC (SAMN04488092_107164, A0A1H9GFY5)
  (R)-pantoate + beta-alanine + ATP = (R)-pantothenate + AMP + diphosphate + H(+) [RHEA:10912]

Pathway: (R)-pantothenate biosynthesis (cofactor biosynthesis) in Thalassovita taeanensis.
